One subsystem of EMBL GEMs Sporomusa sphaeroides DSM 2875, a genome-scale metabolic model of Sporomusa sphaeroides DSM 2875: 3 reactions and 3 genes.
The model file names no subsystems; reactions are grouped by the subsystem or pathway that their identifiers have in BiGG, VMH, KEGG or MetaCyc, so a group may be only a fragment of its pathway.

reaction | equation | compartment | EC | gene rule | PMID
Pyruvate carboxylase | ATP + Bicarbonate + Pyruvate -> ADP + H+ + Oxaloacetate + Phosphate | cytosol | 6.4.1.1 | SPSPH_RS06190 [WP_075754222_1] or SPSPH_RS13790 [WP_075756615_1] | -
Pyruvate dehydrogenase (dihydrolipoamide dehydrogenase) reversible | Nicotinamide adenine dinucleotide + Dihydrolipoamide -> H+ + Nicotinamide adenine dinucleotide - reduced + Lipoamide | cytosol | 1.8.1.4 | lpdA [WP_075758219_1] | -
Oxoglutarate dehydrogenase (lipoamide) | 2-Oxoglutarate + H+ + Lipoamide <-> CO2 + S Succinyldihydrolipoamide | cytosol | 1.2.4.2 | - | -

Subsystem: TCA cycle